RNA processing > RNA 3'-end processing > snRNA maturation > DSP snRNA processing complex > component DSP3/SIEL
Fragaria vesca, MapMan bin assignment (PLAZA 5.0)

Identifier: 16.3.2.1.3
Parent bin: RNA processing > RNA 3'-end processing > snRNA maturation > DSP snRNA processing complex

Genes assigned to this bin (1):
- FvH4_6g10600
